Organism: Lentzea albida. Proteins placed by automatic annotation (unreviewed entries).

Sub-pathway: UDP-N-acetyl-alpha-D-glucosamine from N-acetyl-alpha-D-glucosamine 1-phosphate
Step 1 of 1: UDP-N-acetylglucosamine diphosphorylase (EC 2.7.7.23); glucosamine-1-phosphate N-acetyltransferase (EC 2.3.1.157). Genes: glmU (SAMN04488000_101732, A0A1H9BXX9)
  N-acetyl-alpha-D-glucosamine 1-phosphate + UTP + H(+) = UDP-N-acetyl-alpha-D-glucosamine + diphosphate [RHEA:13509]
  alpha-D-glucosamine 1-phosphate + acetyl-CoA = N-acetyl-alpha-D-glucosamine 1-phosphate + CoA + H(+) [RHEA:13725]

Pathway: UDP-N-acetyl-alpha-D-glucosamine biosynthesis (nucleotide-sugar biosynthesis) in Lentzea albida.
